Organism: Bradyrhizobium daqingense. Proteins placed by automatic annotation (unreviewed entries).

Sub-pathway: AMP from IMP
Step 1 of 2: adenylosuccinate synthase (EC 6.3.4.4). Genes: purA (IQ17_06562, A0A562KJW0)
  IMP + L-aspartate + GTP = N(6)-(1,2-dicarboxyethyl)-AMP + GDP + phosphate + 2 H(+) [RHEA:15753]
Step 2 of 2: adenylosuccinate lyase (EC 4.3.2.2). Genes: IQ17_00696 (A0A562LPR7)
  (2S)-2-[5-amino-1-(5-phospho-beta-D-ribosyl)imidazole-4-carboxamido]succinate = 5-amino-1-(5-phospho-beta-D-ribosyl)imidazole-4-carboxamide + fumarate [RHEA:23920]
  N(6)-(1,2-dicarboxyethyl)-AMP = fumarate + AMP [RHEA:16853]

Pathway: AMP biosynthesis via de novo pathway (purine metabolism) in Bradyrhizobium daqingense.
